Methylglyoxal degradation in Danio rerio

Class: Secondary metabolite metabolism. Proteins placed by automatic annotation (unreviewed entries).

Sub-pathway: (R)-lactate from methylglyoxal
Step 1 of 2: lactoylglutathione lyase (EC 4.4.1.5). Genes: glo1 (Q6P696)
  (R)-S-lactoylglutathione = methylglyoxal + glutathione [RHEA:19069]

Not placed at a step:
Other members. Genes: glo1 (A0ACM8Q3G0)
